Organism: Tabrizicola piscis. Proteins placed by automatic annotation (unreviewed entries).

Sub-pathway: GMP from XMP (L-Gln route)
Step 1 of 1: GMP synthase (glutamine-hydrolyzing) (EC 6.3.5.2). Genes: guaA (EI545_01855, A0A3S8U295)
  XMP + L-glutamine + ATP + H2O = GMP + L-glutamate + AMP + diphosphate + 2 H(+) [RHEA:11680]

Pathway: GMP biosynthesis (purine metabolism) in Tabrizicola piscis.
